A KEGG organism pathway
Organism: Azotobacter vinelandii DJ (Prokaryotes > Bacteria > other Gammaproteobacteria > Azotobacter)
Derived from the reference map by orthology, which does not show that the pathway is active here.

Interactions and regulation (reference wiring, genes placed by orthology)
- Key: -> activation, -| inhibition, => induced expression, =| repressed expression, --- binding, -+- dissociation, ..> indirect effect, -/- lost interaction, ... state change.
- Sulfate/Thiosulfate is linked to the complex of cysA + cysW + cysT + cysP (relation type not given)
- Orthophosphate is linked to the complex of pstB + pstA + pstC + pstS/Avin_28890 [pstS] (relation type not given)
- Tungstate is linked to Avin_50710 [tupA] (relation type not given)
- Orthophosphoric monoester is linked to the complex of Avin_17520 [phnC]/Avin_19780 [phnC]/Avin_02560 [phnC] + Avin_17510 [phnE] group (Avin_17510 [phnE], Avin_19760 [phnE], Avin_19770 [phnE], Avin_02540 [phnE]) + Avin_19790 [phnD]/Avin_02550 [phnD]/Avin_17530 [phnD] (relation type not given)
- Lipopolysaccharide is linked to the complex of Avin_15970 [wzt] + Avin_15960 [wzm] (relation type not given)
- Alkanesulfonate is linked to the complex of ssuB group (ssuB, Avin_22550 [ssuB], Avin_29410 [ssuB], Avin_21610 [ssuB], Avin_08090 [ssuB], Avin_30910 [ssuB], Avin_21980 [ssuB], Avin_31130 [ssuB]) + ssuC group (ssuC, Avin_21600 [ssuC], Avin_22520 [ssuC], Avin_08100 [ssuC], Avin_22530 [ssuC], Avin_29400 [ssuC], Avin_31120 [ssuC], Avin_30900 [ssuC], Avin_21990 [ssuC]) + ssuA group (ssuA, asfC, Avin_31390 [ssuA], Avin_21720 [ssuA], Avin_40070 [ssuA], Avin_31680 [ssuA], Avin_21640 [ssuA], Avin_08130 [ssuA], Avin_22420 [ssuA], Avin_21970 [ssuA], Avin_29390 [ssuA], Avin_03760 [ssuA], Avin_08170 [ssuA], Avin_22500 [ssuA], Avin_31400 [ssuA], Avin_31360 [ssuA], Avin_31380 [ssuA], Avin_30880 [ssuA], Avin_31110 [ssuA], Avin_30920 [ssuA]) (relation type not given)
- L-Glutamate/L-Aspartate is linked to the complex of Avin_07290 [gltL] + Avin_07310 [gltJ] + Avin_07300 [gltK] + Avin_07320 [gltI] (relation type not given)
- Fe3+ is linked to the complex of Avin_14020 [afuC]/Avin_21300 [afuC] + Avin_47290 [afuB]/Avin_21310 [afuB] + Avin_47300 [afuA]/Avin_21350 [afuA] (relation type not given)
- Molybdate is linked to the complex of modC1 group (modC1, Avin_50700 [modC], Avin_01280 [modC], Avin_01580 [modC]) + modB1/Avin_50720 [modB]/Avin_01290 [modB] + modA1/modA3/modA2 (relation type not given)
- Lipoprotein is linked to the complex of lolD + lolC/lolE (relation type not given)
- Putrescine is linked to the complex of potI + potG + potF + potH (relation type not given)
- Lipopolysaccharide is linked to the complex of lptB + lptG/Avin_44340 [lptG] + lptF/Avin_44330 [lptF] (relation type not given)
- Heme is linked to the complex of ccmA + ccmB + ccmC (relation type not given)
- Maltose/Maltodextrin is linked to mtlK (relation type not given)
- Galactose oligosaccharide/Cyclomaltodextrin/Maltodextrin is linked to mtlK (relation type not given)
- L-Valine/L-Leucine/L-Isoleucine is linked to the complex of Avin_43710 [livF]/Avin_26090 [livF]/Avin_19610 [livF] + Avin_43540 [livG] group (Avin_43540 [livG], Avin_43780 [livG], Avin_26100 [livG], Avin_19620 [livG]) + Avin_43520 [livM] group (Avin_43520 [livM], Avin_43760 [livM], Avin_26110 [livM], Avin_19630 [livM]) + livH group (livH, Avin_43530 [livH], Avin_26120 [livH], Avin_19640 [livH]) + Avin_43510 [livK] group (Avin_43510 [livK], Avin_43730 [livK], Avin_26140 [livK], Avin_19650 [livK], Avin_43720 [livK], Avin_43750 [livK]) (relation type not given)
- Mannitol/D-Sorbitol is linked to the complex of mtlK + mtlG + mtlF + mtlE (relation type not given)
- D-Methionine is linked to the complex of Avin_31520 [metN] + Avin_31530 [metI] + Avin_31510 [metQ] (relation type not given)
- Dipeptide/Heme/5-Aminolevulinate is linked to the complex of Avin_12480 [dppF] + Avin_12490 [dppD] + Avin_12500 [dppC] + Avin_12510 [dppB] + Avin_12520 [dppA]/Avin_48060 [dppA] (relation type not given)
- alpha,alpha-Trehalose/Maltose is linked to mtlK (relation type not given)
- Phospholipid is linked to the complex of Avin_04770 [mlaF]/Avin_12850 [mlaF] + Avin_04780 [mlaE]/Avin_12860 [mlaE] + Avin_12880 [mlaC] + Avin_04760 [mlaD]/Avin_12870 [mlaD] + Avin_12890 [mlaB] (relation type not given)
- Vitamin B12 is linked to Avin_06810 [btuF] (relation type not given)
- Fe(III)hydroxamate is linked to the complex of fhuD + fhuB + fhuC (relation type not given)
- D-Glucose/D-Mannose is linked to Avin_29280 [gtsA] (relation type not given)
- Zinc cation is linked to the complex of Avin_00850 [znuC] + Avin_00860 [znuB] + Avin_00830 [znuA] (relation type not given)
- AI-2/D-Ribose/D-Xylose is linked to the complex of Avin_43610 [rbsA] + Avin_43600 [rbsC]/Avin_43590 [rbsC] + Avin_04030 [rbsB] group (Avin_04030 [rbsB], Avin_43630 [rbsB], Avin_43620 [rbsB], Avin_37920 [rbsB], Avin_51630 [rbsB], Avin_49230 [rbsB]) (relation type not given)
- Xylitol is linked to the complex of Avin_22100 [xltA] + Avin_22090 [xltB] + Avin_22080 [xltC] (relation type not given)
- myo-Inositol is linked to the complex of Avin_50310 [inositol transport system ATP-binding protein] + Avin_50300 [inositol transport system permease protein] + Avin_50140 [inositol transport system substrate-binding protein] group (Avin_50140 [inositol transport system substrate-binding protein], Avin_50130 [inositol transport system substrate-binding protein], Avin_26220 [inositol transport system substrate-binding protein], Avin_50320 [inositol transport system substrate-binding protein]) (relation type not given)

Genes
- cysP (Avin_30540): Sulfate ABC transporter-binding component-CysP-like protein [K02048]
- Avin_31720: Sulfate-binding precursor protein [K23163]
- cysT (Avin_31730): sulfate ABC transporter, permease protein CysT [K02046]
- cysW (Avin_31740): sulfate ABC transporter, permease protein CysW [K02047]
- cysA (Avin_31750): sulfate ABC transporter [K02045; EC 7.3.2.3]
- Avin_50710: ABC type tungstate transporter, permease component [K05772]
- Avin_31390: ABC nitrate/sulfonate/bicarbonate family transporter, periplasmic ligand binding protein [K15553]
- ssuA (Avin_30510): ABC transporter periplasmic aliphatic sulfonate-binding protein [K15553]
- Avin_21720: ABC transporter, aliphatic sulfonate binding protein [K15553]
- Avin_40070: periplasmic sulfonate-binding protein of ABC transporter [K15553]
- Avin_31680: ABC transporter, aliphatic sulfonate substrate-binding protein [K15553]
- Avin_21640: nitrate/sulfonate/bicarbonate ABC transporter, substrate binding protein family 3 [K15553]
- Avin_08130: ABC transporter, sulfate ester binding protein [K15553]
- Avin_22420: ABC nitrate/sulfonate/bicarbonate family transporter protein [K15553]
- Avin_21970: ABC transporter, taurine periplasmic binding protein [K15553]
- asfC (Avin_21910): ABC transporter, substrate-binding protein, aliphatic sulphonate [K15553]
- Avin_29390: ABC-type nitrate/sulfonate/bicarbonate transport system,substrate binding component [K15553]
- Avin_03760: ABC transporter, substrate-binding protein, aliphatic sulphonate [K15553]
- Avin_08170: sulfate ester transport system substrate-binding protein [K15553]
- Avin_22500: ABC nitrate/sulfonate/bicarbonate family transporter protein [K15553]
- Avin_31400: ABC nitrate/sulfonate/bicarbonate family transporter, periplasmic ligand binding protein [K15553]
- Avin_31360: ABC transporter periplasmic aliphatic sulfonate-binding protein [K15553]
- Avin_31380: ABC nitrate/sulfonate/bicarbonate family transporter, periplasmic ligand binding protein [K15553]
- Avin_30880: ABC transporter, periplasmic substrate-binding protein [K15553]
- Avin_31110: ABC transporter substrate binding protein [K15553]
- Avin_30920: ABC transporter, periplasmic binding protein [K15553]
- ssuC (Avin_30490): aliphatic sulfonate ABC transporter permease protein [K15554]
- Avin_21600: aliphatic sulfonates ABC transporter, inner membrane component [K15554]
- Avin_22520: ABC transporter inner-membrane protein [K15554]
- Avin_08100: ABC transporter, permease component [K15554]
- Avin_22530: ABC transporter inner-membrane protein [K15554]
- Avin_29400: ABC-type nitrate/sulfonate/bicarbonate transport system, permease component [K15554]
- Avin_31120: ABC transporter permease protein [K15554]
- Avin_30900: ABC transporter, permease protein [K15554]
- Avin_21990: ABC transporter, inner membrane permease component [K15554]
- ssuB (Avin_30480): aliphatic sulfonate ABC transporter ATP-binding protein [K15555; EC 7.6.2.14]
- Avin_22550: ABC transporter ATP-binding protein [K15555; EC 7.6.2.14]
- Avin_29410: ABC transporter, ATP binding component [K15555; EC 7.6.2.14]
- Avin_21610: aliphatic sulfonates ABC transporter, ATP binding component [K15555; EC 7.6.2.14]
- Avin_08090: ABC transporter, ATP-binding component [K15555; EC 7.6.2.14]
- Avin_30910: ABC transporter, ATP-binding protein [K15555; EC 7.6.2.14]
- Avin_21980: ABC transporter, ATP binding component [K15555; EC 7.6.2.14]
- Avin_31130: ABC transporter ATP binding protein [K15555; EC 7.6.2.14]
- modA1 (Avin_50670): molybdenum transporter, periplasmic molybdate-binding protein [K02020]
- modA3 (Avin_50730): molybdate ABC transporter, periplasmic molybdate-binding protein [K02020]
- modA2 (Avin_01300): periplasmic molybdate-binding protein, ModA2 [K02020]
- modB1 (Avin_50660): Mo transporter membrane protein, ModB1 [K02018]
- Avin_50720: ABC transporter, permease protein [K02018]
- Avin_01290: ABC transporter, membrane spanning protein [K02018]
- modC1 (Avin_50650): Mo transporter, inner membrane ATP-binding component, ModC1 [K02017; EC 7.3.2.5]
- Avin_50700: ABC transporter ATP binding component [K02017; EC 7.3.2.5]
- Avin_01280: ABC transporter, membrane spanning protein [K02017; EC 7.3.2.5]
- Avin_01580: ABC transporter, ATP-binding protein [K02017; EC 7.3.2.5]
- Avin_47300: iron ABC transporter, periplasmic iron-binding protein [K02012]
- Avin_21350: ABC-type Fe3+ transport system, substrate binding component [K02012]
- Avin_47290: iron ABC transporter, permease protein [K02011]
- Avin_21310: ABC transporter, permease component [K02011]
- Avin_14020: ABC transporter, ATP binding component [K02010; EC 7.2.2.7]
- Avin_21300: ABC transporter, ATP binding component [K02010; EC 7.2.2.7]
- potF (Avin_48760): Polyamine transporter periplasmic protein PotF [K11073]
- potI (Avin_48730): polyamine transport protein PotI [K11074]
- potH (Avin_48740): Polyamine transport protein PotH [K11075]
- potG (Avin_48750): polyamine ABC transporter ATP-binding subunit, PotG subunit [K11076; EC 7.6.2.16]
- mtlK (Avin_27370): ATP-binding protein of mannitol ABC transporter [K10111; EC 7.5.2.-]
- mtlE (Avin_27400): periplasmic mannitol-binding protein of mannitol ABC transporter [K10227]
- mtlF (Avin_27390): mannitol ABC transporter permease protein [K10228]
- mtlG (Avin_27380): mannitol ABC transporter permease protein [K10229]
- Avin_12880: organic solvent tolerance ABC efflux transporter, auxiliary component [K07323]
- Avin_04760: MCE domain protein [K02067]
- Avin_12870: organic solvent tolerance ABC efflux transporter, substrate binding protein [K02067]
- Avin_04780: ABC transporter protein [K02066]
- Avin_12860: organic solvent tolerance ABC efflux transporter, permease component [K02066]
- Avin_12890: STAS family protein [K07122]
- Avin_04770: ABC transporter, ATP binding component [K02065]
- Avin_12850: organic solvent tolerance ABC efflux transporter, ATP binding component [K02065]
- Avin_29280: sugar ABC transport system, periplasmic substrate-binding protein [K17315]
- Avin_04030: periplasmic sugar binding protein [K10439]
- Avin_43630: periplasmic sugar binding protein [K10439]
- Avin_43620: ribose ABC transporter [K10439]
- Avin_37920: periplasmic sugar-binding protein [K10439]
- Avin_51630: periplasmic sugar-binding protein [K10439]
- Avin_49230: Periplasmic binding protein/LacI transcriptional regulator [K10439]
- Avin_43600: Bacterial inner-membrane translocator, araH family [K10440]
- Avin_43590: Bacterial inner-membrane translocator [K10440]
- Avin_43610: ABC transporter [K10441; EC 7.5.2.7]
- Avin_22080: periplasmic sugar-binding protein [K17205]
- Avin_22090: Bacterial inner-membrane translocator protein [K17206]
- Avin_22100: ABC transporter protein [K17207]
- Avin_50140: Periplasmic substrate-binding protein of sugar ABC transporter [K17213]
- Avin_50130: Periplasmic substrate-binding protein of sugar ABC transporter [K17213]
- Avin_26220: Periplasmic binding protein/LacI transcriptional regulator protein [K17213]
- Avin_50320: ABC transporter substrate binding protein [K17213]
- Avin_50300: ABC transporter permease [K17214]
- Avin_50310: ABC transporter ATP-binding protein [K17215]
- Avin_28890: periplasmic phosphate binding protein [K02040]
- pstS (Avin_48600): Phosphate-binding protein PstS [K02040]
- pstC (Avin_48590): Phosphate ABC-transporter, permease protein PstC [K02037]
- pstA (Avin_48580): phosphate ABC transporter, permease protein PstA [K02038]
- pstB (Avin_48570): phosphate ABC transporter, ATP-binding protein [K02036; EC 7.3.2.1]
- Avin_19790: Phosphonate ABC transporter, substrate-binding protein [K02044]
- Avin_02550: phosphonate transport system substrate-binding protein [K02044]
- Avin_17530: Phosphonate ABC transporter, periplasmic phosphate-binding protein [K02044]
- Avin_17510: Phosphonate transport systems inner membrane component [K02042]
- Avin_19760: phosphonate ABC transporter, permease component [K02042]
- Avin_19770: phosphonate ABC transporter, permease component [K02042]
- Avin_02540: phosphonate transport system inner membrane component [K02042]
- Avin_17520: ABC transporter [K02041; EC 7.3.2.2]
- Avin_19780: Phosphonate ABC transporter, ATP binding component [K02041; EC 7.3.2.2]
- Avin_02560: ABC transporter [K02041; EC 7.3.2.2]
- Avin_07320: amino acid ABC transporter, perplasmic binding protein [K10001]
- Avin_07300: amino acid ABC transporter, permease protein [K10002]
- Avin_07310: Amino acid ABC transporter, permease protein [K10003]
- Avin_07290: amino acid ABC transporter, ATP binding component [K10004; EC 7.4.2.1]
- Avin_43510: conserved hypothetical protein [K01999]
- Avin_43730: conserved hypothetical protein [K01999]
- Avin_26140: ABC trasporter substrate binding protein [K01999]
- Avin_19650: high affinity branched chain amino acid ABC transporter, amino acid binding protein [K01999]
- Avin_43720: conserved hypothetical protein [K01999]
- Avin_43750: conserved hypothetical protein [K01999]
- Avin_43530: amino acid ABC transporter-like protein [K01997]
- livH (Avin_43770): Bacterial inner-membrane translocator [K01997]
- Avin_26120: Bacterial ABC-transporter, permease prtein [K01997]
- Avin_19640: high affinity branched chain amino acid ABC transporter, permease component [K01997]
- Avin_43520: amino acid ABC transporter-like protein [K01998]
- Avin_43760: Bacterial inner-membrane translocator, LivM family [K01998]
- Avin_26110: Bacterial ABC-transporter, permease protein [K01998]
- Avin_19630: high affinity branched chain amino acid ABC transporter, permease component [K01998]
- Avin_43540: ABC transporter, ATP binding component [K01995]
- Avin_43780: ABC transporter, LivG family [K01995]
- Avin_26100: ABC-transporter ATP-binding protein [K01995]
- Avin_19620: high affinity branched chain amino acid ABC transporter, ATP binding component [K01995]
- Avin_43710: ABC transporter, LivF family [K01996]
- Avin_26090: ABC transporter, ATP-binding protein [K01996]
- Avin_19610: high affinity branched chain amino acid ABC transporter, ATP binding component [K01996]
- Avin_31510: NLPA lipoprotein [K02073]
- Avin_31530: transmembrane ABC transporter protein [K02072]
- Avin_31520: ABC transporter, ATP-binding component [K02071]
- Avin_12520: dipeptide ABC transporter, periplasmic substrate-binding component [K12368]
- Avin_48060: Bacterial extracellular solute-binding protein, family 5 [K12368]
- Avin_12510: dipeptide ABC transporter, inner membrane permease component [K12369]
- Avin_12500: dipeptide ABC transporter, inner membrane permease component [K12370]
- Avin_12490: Oligopeptide/dipeptide ABC transporter, ATP-binding component [K12371]
- Avin_12480: Oligopeptide/dipeptide ABC transporter, ATP-binding component [K12372]
- Avin_29650: oligopeptide ABC transporter, periplasmic substrate binding protein [K13893]
- Avin_29640: oligopeptide ABC transporter, periplasmic substrate binding protein [K13893]
- Avin_29660: oligopeptide ABC transporter, inner membrane permease component [K13894]
- Avin_29670: oligopeptide ABC transporter, inner membrane permease component [K13895]
- Avin_29680: ABC transporter, ATP binding component [K13896]
- fhuD (Avin_50340): iron(III)-siderophore-binding periplasmic protein [K23227]
- fhuB (Avin_50350): iron(III)-siderophore ABC transporter permease [K23228]
- fhuC (Avin_50330): iron(III)-siderophore ABC transporter ATP-binding protein [K10829; EC 7.2.2.16]
- Avin_06810: Periplasmic binding protein [K06858]
- Avin_00830: ABC transporter, periplasmic binding protein [K09815]
- Avin_00860: zinc ABC transporter, permease protein [K09816]
- Avin_00850: zinc ABC transporter, ATP binding protein [K09817; EC 7.2.2.20]
- Avin_15960: ABC-2 transporter, permease component [K09690]
- Avin_15970: ABC transporter, ATP binding component [K09691; EC 7.5.2.14]
- lolC (Avin_14690): Lipoprotein releasing system, transmembrane protein [K09808]
- lolE (Avin_14710): Lipoprotein releasing system, transmembrane protein [K09808]
- lolD (Avin_14700): lipoprotein-releasing ABC transporter [K09810; EC 7.6.2.-]
- ccmD (Avin_30420): Cytochrome c-type biogenesis protein [K02196]
- ccmC (Avin_30430): cytochrome c-type biogenesis protein [K02195]
- ccmB (Avin_30440): Cytochrome c-type biogenesis protein CcmB [K02194]
- ccmA (Avin_30450): heme ABC exporter, ATP-binding protein CcmA [K02193; EC 7.6.2.5]
- lptF (Avin_11670): permease YjgP/YjgQ family [K07091]
- Avin_44330: permease YjgP/YjgQ family [K07091]
- Avin_44340: permease YjgP/YjgQ family [K11720]
- lptG (Avin_11680): permease YjgP/YjgQ family [K11720]
- lptB (Avin_12800): LPS transport protein LptB [K06861; EC 7.5.2.5]
- ftsX (Avin_48080): Cell division protein FtsX [K09811]
- ftsE (Avin_48090): Cell-division ATP-binding protein FtsE [K09812]
- msbA (Avin_44710): Lipid A export ATP-binding/permease protein MsbA [K11085; EC 7.5.2.6]
- Avin_19150: ABC transporter, composite transmembrane permease and ATP binding components [K24821]
- eexD (Avin_16240): Type I secretion system ATPase [K12536]
- pvdE (Avin_26810): pyoverdine synthetase E, pdvE [K06160]
- Avin_07140: ABC-type transport system permease and ATPase component [K02471]

The pathway described above: ABC transporters - Azotobacter vinelandii DJ
KEGG pathway avn02010
Class: Environmental Information Processing > Membrane transport
